Glycerol fermentation in Rhodotorula toruloides NP11

Class: Polyol metabolism. Proteins placed by automatic annotation (unreviewed entries).

Sub-pathway: glycerone phosphate from glycerol (oxidative route)
Step 2 of 2: glycerone kinase (EC 2.7.1.29); triokinase (EC 2.7.1.28). Genes: RHTO_04669 (M7X302)
  dihydroxyacetone + ATP = dihydroxyacetone phosphate + ADP + H(+) [RHEA:15773]
  D-glyceraldehyde + ATP = D-glyceraldehyde 3-phosphate + ADP + H(+) [RHEA:13941]
